L-arginine degradation via ADI pathway in Ruegeria profundi

Class: Amino-acid degradation. Proteins placed by automatic annotation (unreviewed entries).

Sub-pathway: carbamoyl phosphate from L-arginine
Step 1 of 2: arginine deiminase (EC 3.5.3.6). Genes: arcA (AVO44_18645, A0A0X3TMW8), arcA (AVO44_04395, A0A0X3U2M1)
  L-arginine + H2O = L-citrulline + NH4(+) [RHEA:19597]
